L-methionine biosynthesis via salvage pathway in Nitratireductor mangrovi

Class: Amino-acid biosynthesis. Proteins placed by automatic annotation (unreviewed entries).

Sub-pathway: L-methionine from S-methyl-5-thio-alpha-D-ribose 1-phosphate
Step 1 of 6: S-methyl-5-thioribose-1-phosphate isomerase (EC 5.3.1.23). Genes: mtnA (FQ775_08595, A0A5B8KY00)
  5-(methylsulfanyl)-alpha-D-ribose 1-phosphate = 5-(methylsulfanyl)-D-ribulose 1-phosphate [RHEA:19989]
  5-deoxy-alpha-D-ribose 1-phosphate = 5-deoxy-D-ribulose 1-phosphate [RHEA:61296]
